# Dorso-ventral axis formation - Rhynchophorus ferrugineus (red palm weevil)
KEGG pathway rfg04320
Organism: Rhynchophorus ferrugineus (red palm weevil) (Eukaryotes > Animals > Insects > Coleoptera)
Derived from the reference map by orthology, which does not show that the pathway is active here.
Class: Organismal Systems > Development and regeneration

## Interactions and regulation (reference wiring, genes placed by orthology)
  aos inhibits Egfr.
  Egfr activates drk.
  Sos binds drk.
  Ras85D binds drk.
  Ras85D activates Raf.
  Raf phosphorylates Dsor1.
  Dsor1 phosphorylates rl.
  rl phosphorylates pnt.
  rl inhibits aop.
  pnt inhibits br.

## Genes
  aos (143197653): protein giant-lens (argos) [K02104]
  AGO3 (143189924): (RefSeq) argonaute 3 [K02156]
  aub (143201656): piwi-like protein Siwi [K02156]
  143205808: piwi-like protein Siwi [K02156]
  143205811: piwi-like protein Siwi [K02156]
  143205812: piwi-like protein Siwi [K02156]
  143205813: piwi-like protein Siwi [K02156]
  143205815: piwi-like protein Siwi [K02156]
  143205817: piwi-like protein Siwi [K02156]
  143205819: piwi-like protein Siwi [K02156]
  143205821: piwi-like protein Siwi [K02156]
  143205824: piwi-like protein Siwi [K02156]
  143205825: piwi-like protein Siwi [K02156]
  143205829: piwi-like protein Siwi [K02156]
  143205830: piwi-like protein Siwi [K02156]
  143205853: piwi-like protein Siwi [K02156]
  143205854: LOW QUALITY PROTEIN: piwi-like protein Siwi [K02156]
  143205858: piwi-like protein Siwi [K02156]
  br (143206966): (RefSeq) broad-complex core protein isoform X1 [K02174]
  143199320: CUGBP Elav-like family member 1 isoform X1 [K02177]
  N (143195103): Notch 1 [K02599]
  orb (143190348): cytoplasmic polyadenylation element-binding protein [K02602]
  orb2 (143196987): cytoplasmic polyadenylation element-binding protein [K02602]
  pnt (143200657): (RefSeq) ETS transcription factor pointed isoform X1 [K02678]
  Sos (143193365): son of sevenless [K03099]
  sqd (143200578): (RefSeq) RNA-binding protein squid isoform X1 [K03102]
  aop (143191489): (RefSeq) ETS variant transcription factor anterior open isoform X1 [K03211]
  Egfr (143198519): epidermal growth factor receptor [K04361; EC 2.7.10.1]
  drk (143195467): (RefSeq) growth factor receptor-bound protein 2 drk [K04364]
  Raf (143191559): B-Raf proto-oncogene serine/threonine-protein kinase [K04365; EC 2.7.11.1]
  Dsor1 (143197235): mitogen-activated protein kinase kinase 1 [K04368; EC 2.7.12.2]
  rl (143199952): (RefSeq) mitogen-activated protein kinase rl isoform X1 [K04371; EC 2.7.11.24]
  Ras85D (143196584): ras-like protein 1 [K07827]
